ecModel (Yeast-Species-GEMs, ec_Saccharomyces_eubayanus_GEM): Thiamine metabolism
Organism: Saccharomyces eubayanus
11 reactions and 8 genes.

1. acid phosphatase (secreted), EC 3.1.3.2
   FMN + H2O => phosphate + riboflavin  (extracellular)
   Genes: Saccharomyces_eubayanus@Seq_1556 or A0A0L8RLW3_SACEU or A0A0L8RB88_SACEU or A0A0L8RB88_SACEU

2. hydroxyethylthiazole kinase, EC 2.5.1.3, 2.7.1.50
   5-(2-hydroxyethyl)-4-methylthiazole + ATP => 4-methyl-5-(2-phosphonooxyethyl)thiazole + ADP + H+  (cytoplasm)
   Genes: A0A0L8R9J0_SACEU

3. thiamine-phosphate diphosphorylase, EC 2.5.1.3, 2.7.1.50
   4-amino-2-methyl-5-diphosphomethylpyrimidine + 4-methyl-5-(2-phosphonooxyethyl)thiazole + H+ => diphosphate + TMP  (cytoplasm)
   Genes: A0A0L8R9J0_SACEU

4. hydroxymethylpyrimidine kinase (ATP), EC 2.7.1.49, 2.7.4.7
   4-amino-5-hydroxymethyl-2-methylpyrimidine + ATP => 4-amino-2-methyl-5-phosphomethylpyrimidine + ADP + H+  (cytoplasm)
   Genes: A0A0L8RHV3_SACEU or A0A0L8RHV3_SACEU

5. phosphomethylpyrimidine kinase, EC 2.7.1.49, 2.7.4.7
   4-amino-2-methyl-5-phosphomethylpyrimidine + ATP => 4-amino-2-methyl-5-diphosphomethylpyrimidine + ADP  (cytoplasm)
   Genes: A0A0L8RHV3_SACEU or A0A0L8RHV3_SACEU

6. thiamin diphosphatase, EC 3.1.3.2
   2 H2O + TDP => H+ + 2 phosphate + thiamine  (extracellular)
   Genes: Saccharomyces_eubayanus@Seq_1556 or A0A0L8RLW3_SACEU or A0A0L8RB88_SACEU or A0A0L8RB88_SACEU

7. thiamin phosphatase, EC 3.1.3.2
   H2O + TMP => phosphate + thiamine  (extracellular)
   Genes: Saccharomyces_eubayanus@Seq_1556 or A0A0L8RLW3_SACEU or A0A0L8RB88_SACEU or A0A0L8RB88_SACEU

8. adenylate kinase (arm)
   AMP + ATP => pmet_r_0148  (cytoplasm)
   Genes: A0A0L8RLA9_SACEU or A0A0L8RNL6_SACEU

9. adenylate kinase (No1)
   pmet_r_0148 + 5.5556e-06 prot_A0A0L8RLA9 => 2 ADP  (cytoplasm)
   Genes: A0A0L8RLA9_SACEU

10. adenylate kinase (No2)
   pmet_r_0148 + 5.5556e-06 prot_A0A0L8RNL6 => 2 ADP  (cytoplasm)
   Genes: A0A0L8RNL6_SACEU

11. alkaline phosphatase (dihydroneopterin) (No1)
   7,8-dihydroneopterin 3'-triphosphate + 3 H2O + 1.2346e-07 prot_A0A0L8RPC2 => 7,8-dihydroneopterin + 2 H+ + 3 phosphate  (cytoplasm)
   Genes: A0A0L8RPC2_SACEU